One subsystem of Path2Models BMID000000141402, a genome-scale metabolic model of Burkholderia sp. (strain 383): 1 reaction and 3 genes.
The model assigns no subsystems; reactions are grouped by the KEGG pathway of their KEGG reaction, so a group may be only a fragment of its pathway. Arrows are two-way because the pipeline did not curate directions.

1. (1S,2R)-1-C-(indol-3-yl)glycerol 3-phosphate D-glyceraldehyde-3-phosphate-lyase, EC 4.1.2.8, 4.2.1.20
   indole + D-glyceraldehyde 3-phosphate <-> (1S,2R)-1-C-(indol-3-yl)glycerol 3-phosphate(2-)  (intracellular)
   Genes: Bcep18194_B2123 or MetaCyc_GHLS_5542_MONOMER or MetaCyc_GHLS_5544_MONOMER
   KEGG R02340

Genes: Bcep18194_B2123, MetaCyc_GHLS_5542_MONOMER, MetaCyc_GHLS_5544_MONOMER

Subsystem: Benzoxazinoid biosynthesis